Pathway: Monobactam biosynthesis - Bartonella taylorii
KEGG pathway btay00261
Organism: Bartonella taylorii (Prokaryotes > Bacteria > Alphaproteobacteria > Bartonella)
Projected from a reference pathway through KEGG orthologs, so not all of it need apply to this organism.
Class: Metabolism > Biosynthesis of other secondary metabolites

Reactions:
  L-Aspartate => 4-Phospho-L-aspartate. ATP + L-Aspartate <=> ADP + 4-Phospho-L-aspartate (R00480, EC 2.7.2.4). Catalysed by aspartate kinase: LAJ60_07900.
  Pyruvate + L-Aspartate 4-semialdehyde => (2S,4S)-4-Hydroxy-2,3,4,5-tetrahydrodipicolinate. L-Aspartate 4-semialdehyde + Pyruvate <=> (2S,4S)-4-Hydroxy-2,3,4,5-tetrahydrodipicolinate + H2O (R10147, EC 4.3.3.7). Catalysed by 4-hydroxy-tetrahydrodipicolinate synthase: dapA (LAJ60_00125).
  (2S,4S)-4-Hydroxy-2,3,4,5-tetrahydrodipicolinate => 2,3,4,5-Tetrahydrodipicolinate. 2,3,4,5-Tetrahydrodipicolinate + NAD+ + H2O <=> (2S,4S)-4-Hydroxy-2,3,4,5-tetrahydrodipicolinate + NADH + H+ (R04198, EC 1.17.1.8). Catalysed by 4-hydroxy-tetrahydrodipicolinate reductase: dapB (LAJ60_04420).
  (2S,4S)-4-Hydroxy-2,3,4,5-tetrahydrodipicolinate => 2,3,4,5-Tetrahydrodipicolinate. 2,3,4,5-Tetrahydrodipicolinate + NADP+ + H2O <=> (2S,4S)-4-Hydroxy-2,3,4,5-tetrahydrodipicolinate + NADPH + H+ (R04199, EC 1.17.1.8). Catalysed by 4-hydroxy-tetrahydrodipicolinate reductase: dapB.

Other genes on the map:
  LAJ60_03575: aspartate-semialdehyde dehydrogenase [K00133; EC 1.2.1.11]
